EMBL GEMs Nocardia mikamii NBRC 108933: Glutamate metabolism
Organism: Nocardia mikamii NBRC 108933
5 reactions and 9 genes.
The model file names no subsystems; reactions are grouped by the subsystem or pathway that their identifiers have in BiGG, VMH, KEGG or MetaCyc, so a group may be only a fragment of its pathway.

1. Glutamine synthetase (GLNS), EC 6.3.1.2
   ATP + L-Glutamate + Ammonium => ADP + L-Glutamine + H+ + Phosphate  (cytosol)
   Genes: WP_030515350.1 and WP_062998472.1 and WP_062999331.1 and WP_062999932.1

2. Glutamate synthase (NADPH) (GLUSy), EC 1.4.1.13
   2-Oxoglutarate + L-Glutamine + H+ + Nicotinamide adenine dinucleotide phosphate - reduced => 2 L-Glutamate + Nicotinamide adenine dinucleotide phosphate  (cytosol)
   Genes: WP_062994905.1 and WP_062994906.1

3. Glutamate Decarboxylase (GLUDC), EC 4.1.1.15
   L-Glutamate + H+ => 4-Aminobutanoate + CO2  (cytosol)
   Genes: WP_062994438.1

4. Glutamate dehydrogenase  NAD (GLUDxi), EC 1.4.1.4
   L-Glutamate + H2O + Nicotinamide adenine dinucleotide => 2-Oxoglutarate + H+ + Nicotinamide adenine dinucleotide - reduced + Ammonium  (cytosol)
   Genes: WP_063000769.1

5. Glutamate dehydrogenase (NADP) (GLUDy), EC 1.4.1.4
   L-Glutamate + H2O + Nicotinamide adenine dinucleotide phosphate <=> 2-Oxoglutarate + H+ + Nicotinamide adenine dinucleotide phosphate - reduced + Ammonium  (cytosol)
   Genes: WP_062994746.1

Genes: WP_030515350.1, WP_062998472.1, WP_062999331.1, WP_062999932.1, WP_062994438.1, WP_063000769.1, WP_062994746.1, WP_062994905.1, WP_062994906.1